PpGpp biosynthesis in Streptomyces griseoflavus Tu4000

Class: Purine metabolism. Proteins placed by automatic annotation (unreviewed entries).

Sub-pathway: ppGpp from GTP
Step 1 of 2: GTP diphosphokinase (EC 2.7.6.5). Genes: SSRG_05228 (D9XUS8)
  GTP + ATP = guanosine 3'-diphosphate 5'-triphosphate + AMP [RHEA:22088]
